Organism: Prevotella disiens FB035-09AN
Category: Metabolite Pathway / Metabolic
Propagated by homology from SMP0290485

Summary:
The areCBA operon in Acinetobacter sp. strain ADP1 is activated in response to the presence of aromatic compounds, particularly benzyl acetate, which diffuses into the bacterial cell when its extracellular concentration reaches a threshold level. Upon entry into the cell, benzyl acetate serves as an inducer that triggers the transcriptional activation of the operon through the action of the regulatory protein AreR. AreR, a member of the NtrC/XylR family, binds to specific regulatory sequences located upstream of the promoter region of the areCBA operon, enhancing the RNA polymerase recruitment and initiation of transcription. The operon comprises three genes: areA, areB, and areC. The AreA protein, an esterase, catalyzes the hydrolysis of benzyl acetate, converting it into benzyl alcohol and acetic acid, thereby initiating the degradation process. Subsequently, the alcohol is converted into benzaldehyde by the action of AreB, an alcohol dehydrogenase, which facilitates the oxidation of benzyl alcohol to its corresponding aldehyde. Finally, AreC, a dehydrogenase, further processes benzaldehyde into salicylate, which integrates into the β-ketoadipate pathway for subsequent degradation, allowing the bacteria to utilize these aromatic compounds as carbon sources. This structured sequence of reactions, coupled with AreR's regulatory function, ensures efficient catabolism of benzyl alkanoates, allowing Acinetobacter sp. strain ADP1 to thrive in environments rich in these compounds. The coordinate induction of the areCBA operon through AreR exemplifies a finely tuned mechanism that responds dynamically to environmental cues, ultimately facilitating the bacterium's adaptability and metabolic versatility.

Genes in the diagram:
areC

Compounds and other labels in the diagram:
Acetic acid; Benzaldehyde; Benzyl acetate; Benzyl alcohol; Hydrogen Ion; NAD; NADH; Promoter; Protein; Water; Zinc (II) ion

Pathway: Catabolism of benzyl esters into benzoates (areCBA operon) (SMP0536240)